# Arginine biosynthesis - Agrobacterium vaccinii
KEGG pathway avq00220
Organism: Agrobacterium vaccinii (Prokaryotes > Bacteria > Alphaproteobacteria > Agrobacterium)
Derived from the reference map by orthology, which does not show that the pathway is active here.
Class: Metabolism > Amino acid metabolism

## Ornithine biosynthesis, glutamate => ornithine (module M00028, complete in this genome)
(1) L-Glutamate => N-Acetyl-L-glutamate. Acetyl-CoA + L-Glutamate <=> CoA + N-Acetyl-L-glutamate (R00259, EC 2.3.1.1). Catalysed by glutamate N-acetyltransferase / amino-acid N-acetyltransferase: argJ (HRR99_20880).
(2) N-Acetyl-L-glutamate => N-Acetyl-L-glutamate 5-phosphate. ATP + N-Acetyl-L-glutamate <=> ADP + N-Acetyl-L-glutamate 5-phosphate (R02649, EC 2.7.2.8). Catalysed by acetylglutamate kinase: argB (HRR99_01065).
(3) N-Acetyl-L-glutamate 5-phosphate => N-Acetyl-L-glutamate 5-semialdehyde. N-Acetyl-L-glutamate 5-semialdehyde + Orthophosphate + NADP+ <=> N-Acetyl-L-glutamate 5-phosphate + NADPH + H+ (R03443, EC 1.2.1.38). Catalysed by N-acetyl-gamma-glutamyl-phosphate reductase: argC (HRR99_05925).
(4) N-Acetyl-L-glutamate 5-semialdehyde => N-Acetylornithine. N-Acetylornithine + 2-Oxoglutarate <=> N-Acetyl-L-glutamate 5-semialdehyde + L-Glutamate (R02283, EC 2.6.1.11). Catalysed by acetylornithine/N-succinyldiaminopimelate aminotransferase: HRR99_01375.
(5) N-Acetylornithine => L-Ornithine. N-Acetylornithine + H2O <=> Acetate + L-Ornithine (R00669, EC 3.5.1.16). Catalysed by acetylornithine deacetylase: argE (HRR99_19075). Alternatively: N-Acetylornithine + L-Glutamate <=> L-Ornithine + N-Acetyl-L-glutamate (R02282, EC 2.3.1.35). Catalysed by glutamate N-acetyltransferase / amino-acid N-acetyltransferase: argJ.

## Arginine biosynthesis, ornithine => arginine (module M00844, complete in this genome)
(1) Carbamoyl phosphate + L-Ornithine => L-Citrulline. Carbamoyl phosphate + L-Ornithine <=> Orthophosphate + L-Citrulline (R01398, EC 2.1.3.3). Catalysed by ornithine carbamoyltransferase: argF (HRR99_01380).
(2) L-Citrulline + L-Aspartate => N-(L-Arginino)succinate. ATP + L-Citrulline + L-Aspartate <=> AMP + Diphosphate + N-(L-Arginino)succinate (R01954, EC 6.3.4.5). Catalysed by argininosuccinate synthase: HRR99_14205.
(3) N-(L-Arginino)succinate => L-Arginine + Fumarate. N-(L-Arginino)succinate <=> Fumarate + L-Arginine (R01086, EC 4.3.2.1). Catalysed by argininosuccinate lyase: argH (HRR99_18835).

## Ornithine-ammonia cycle (module M00978, partly present)
(1) Ammonia => L-Glutamine. ATP + L-Glutamate + Ammonia <=> ADP + Orthophosphate + L-Glutamine (R00253, EC 6.3.1.2). Catalysed by glutamine synthetase: HRR99_00395, HRR99_02020, glnA (HRR99_09220), HRR99_10195, HRR99_11420.
(2) L-Glutamine => Carbamoyl phosphate. 2 ATP + L-Glutamine + HCO3- + H2O <=> 2 ADP + Orthophosphate + L-Glutamate + Carbamoyl phosphate (R00575, EC 6.3.5.5). Catalysed by carbamoyl-phosphate synthase large subunit: carB (HRR99_10365); carbamoyl-phosphate synthase small subunit: carA (HRR99_10335).
(3) Carbamoyl phosphate => L-Citrulline. Reaction R01398 (argF), as in step 1 of module M00844.
(4) L-Citrulline => N-(L-Arginino)succinate. Reaction R01954 (HRR99_14205), as in step 2 of module M00844.
(5) N-(L-Arginino)succinate => L-Arginine. Reaction R01086 (argH), as in step 3 of module M00844.
(6) L-Arginine => CO2 + Ammonia. Reaction R13308. No gene is listed for this step.

## Further reactions
* N-Acetyl-L-citrulline => L-Citrulline. N-Acetyl-L-citrulline + H2O <=> Acetate + L-Citrulline (R09107, EC 3.5.1.16). Catalysed by acetylornithine deacetylase: argE.
* L-Arginine => L-Ornithine + Urea. L-Arginine + H2O <=> L-Ornithine + Urea (R00551, EC 3.5.3.1). Catalysed by arginase: rocF (HRR99_18330).
* L-Glutamate <=> Ammonia. L-Glutamate + NAD+ + H2O <=> 2-Oxoglutarate + Ammonia + NADH + H+ (R00243, EC 1.4.1.2). Catalysed by glutamate dehydrogenase: HRR99_13760.
* L-Glutamine => Ammonia. L-Glutamine + H2O <=> L-Glutamate + Ammonia (R00256, EC 3.5.1.2, 6.3.5.5). Catalysed by glutaminase: HRR99_06545; carbamoyl-phosphate synthase large subunit: carB; carbamoyl-phosphate synthase small subunit: carA; phosphoribosylformylglycinamidine synthase subunit PurQ / glutaminase: purQ (HRR99_08580).
* Urea-1-carboxylate => CO2. Urea-1-carboxylate + H2O <=> 2 CO2 + 2 Ammonia (R00005, EC 3.5.1.54). Catalysed by allophanate hydrolase: HRR99_15895.
* Urea => Ammonia + HCO3-. Urea + 2 H2O <=> HCO3- + 2 Ammonia (R13420, EC 3.5.1.5). Catalysed by urease subunit alpha: ureC (HRR99_11350); urease subunit beta: HRR99_11360; urease subunit gamma: HRR99_11370.
* 2-Oxoglutarate => L-Glutamate. L-Aspartate + 2-Oxoglutarate <=> Oxaloacetate + L-Glutamate (R00355, EC 2.6.1.1). Catalysed by aspartate aminotransferase: HRR99_10460.

## Compounds on the reference map, across all species
CO2; Ammonia; L-Glutamate; 2-Oxoglutarate; L-Aspartate; L-Arginine; L-Glutamine; L-Ornithine; Urea; Fumarate; Carbamoyl phosphate; L-Citrulline; N-Acetylornithine; N-Acetyl-L-glutamate; Urea-1-carboxylate; N-Acetyl-L-glutamate 5-semialdehyde; N-(L-Arginino)succinate; N-Acetyl-L-glutamate 5-phosphate; N-Acetyl-L-citrulline; LysW-L-glutamate; LysW-L-glutamyl 5-phosphate; LysW-L-glutamate 5-semialdehyde; LysW-L-ornithine

## Modules complete in this genome
* Ornithine biosynthesis, glutamate => ornithine (M00028)
* Arginine biosynthesis, ornithine => arginine (M00844)

## Related pathways
* Citrate cycle (TCA cycle); Pyrimidine metabolism; Alanine, aspartate and glutamate metabolism; Arginine and proline metabolism; D-Amino acid metabolism; Nitrogen metabolism
